Araha.9424s0001 targets
Arabidopsis halleri, PlantRegMap

Method: promoter motif matches that lie in conserved elements or pass the FunTFBS conservation filter

Targets with a functional binding site (FunTFBS) (34):
Araha.10136s0007, Araha.7369s0014, Araha.0437s0001, Araha.11756s0051, Araha.4197s0023, Araha.17390s0007, Araha.0118s0004, Araha.11909s0002, Araha.47651s0002, Araha.14613s0001, Araha.8816s0004, Araha.17420s0008, Araha.0769s0006, Araha.15891s0001, Araha.12076s0003, Araha.4954s0012, Araha.57891s0004, Araha.6810s0003, Araha.1906s0014, Araha.2690s0003, Araha.19538s0002, Araha.15521s0005, Araha.43105s0001, Araha.24158s0006, Araha.4954s0010,
Araha.3105s0039, Araha.12210s0020, Araha.10371s0011, Araha.0298s0004, Araha.11615s0005, Araha.8678s0010, Araha.13660s0009, Araha.13019s0002, Araha.23368s0017

Targets with a motif in a conserved element (98):
Araha.19926s0007 Araha.0550s0022 Araha.4235s0010 Araha.13178s0014 Araha.21362s0004 Araha.9920s0006 Araha.6867s0001 Araha.3417s0004 Araha.10953s0003 Araha.8117s0003 Araha.14933s0005 Araha.27810s0008 Araha.3287s0010 Araha.16688s0008 Araha.8579s0003 Araha.12619s0009 Araha.2471s0012 Araha.5092s0013 Araha.28943s0003 Araha.18004s0005 Araha.16313s0003 Araha.17461s0001 Araha.3975s0002 Araha.5618s0005 Araha.2017s0004
Araha.28944s0004 Araha.17267s0002 Araha.26208s0003 Araha.1971s0015 Araha.21866s0003 Araha.32332s0004 Araha.21283s0004 Araha.7254s0007 Araha.0368s0003 Araha.2977s0006 Araha.9462s0004 Araha.5366s0011 Araha.8974s0002 Araha.1197s0005 Araha.5556s0002 Araha.12970s0004 Araha.7402s0008 Araha.16597s0007 Araha.1057s0004 Araha.4940s0007 Araha.1612s0029 Araha.12691s0002 Araha.23826s0002 Araha.0602s0017 Araha.7365s0004
Araha.66448s0002 Araha.27186s0003 Araha.13048s0003 Araha.16357s0003 Araha.31673s0008 Araha.25327s0002 Araha.4881s0005 Araha.38479s0005 Araha.2632s0001 Araha.15805s0003 Araha.1835s0011 Araha.0550s0021 Araha.19926s0002 Araha.21010s0012 Araha.18756s0004 Araha.32566s0002 Araha.24710s0005 Araha.8926s0004 Araha.21866s0004 Araha.66739s0003 Araha.2471s0002 Araha.4822s0007 Araha.4280s0008 Araha.5599s0009 Araha.8312s0004
Araha.18894s0009 Araha.0665s0005 Araha.0602s0016 Araha.4965s0005 Araha.23701s0002 Araha.11756s0235 Araha.4647s0009 Araha.6003s0010 Araha.6366s0010 Araha.1654s0005 Araha.17718s0003 Araha.11357s0007 Araha.10976s0017 Araha.16775s0001 Araha.6365s0004 Araha.18871s0001 Araha.35673s0001 Araha.13516s0015 Araha.11949s0004 Araha.4365s0001 Araha.24650s0007 Araha.57288s0006 Araha.0403s0011
